Folate transport and metabolism - Candidatus Nitronauta litoralis
KEGG pathway nli04981
Organism: Candidatus Nitronauta litoralis (Prokaryotes > Bacteria > Nitrospinota > Nitronauta)
Derived from the reference map by orthology, which does not show that the pathway is active here.
Only part of this genome's gene assignments is listed here.
Class: Organismal Systems > Digestive system

[Genes]
- G3M70_04330: dihydropteroate synthase [K00548; EC 2.1.1.13]
- G3M70_16550: serine hydroxymethyltransferase [K00600; EC 2.1.2.1]
- G3M70_01280: 5-formyltetrahydrofolate cyclo-ligase [K01934; EC 6.3.3.2]
- G3M70_09145: 5-formyltetrahydrofolate cyclo-ligase [K01934; EC 6.3.3.2]
